# Biotin metabolism - Halomonas profundus
KEGG pathway hpro00780
Organism: Halomonas profundus (Prokaryotes > Bacteria > other Gammaproteobacteria > Halomonas)
Derived from the reference map by orthology, which does not show that the pathway is active here.
Class: Metabolism > Metabolism of cofactors and vitamins

Biotin biosynthesis, pimeloyl-ACP/CoA => biotin (module M00123, complete in this genome)
1) Pimeloyl-[acyl-carrier protein] => 8-Amino-7-oxononanoate. Pimeloyl-[acyl-carrier protein] + L-Alanine <=> 8-Amino-7-oxononanoate + Acyl-carrier protein + CO2 (R10124, EC 2.3.1.47). Catalysed by 8-amino-7-oxononanoate synthase: bioF (LMS44_02885).
2) New starting compound: Pimeloyl-CoA => 8-Amino-7-oxononanoate. Pimeloyl-CoA + L-Alanine <=> 8-Amino-7-oxononanoate + CoA + CO2 (R03210, EC 2.3.1.47). Catalysed by 8-amino-7-oxononanoate synthase: bioF.
3) 8-Amino-7-oxononanoate => 7,8-Diaminononanoate. S-Adenosyl-L-methionine + 8-Amino-7-oxononanoate <=> S-Adenosyl-4-methylthio-2-oxobutanoate + 7,8-Diaminononanoate (R03231, EC 2.6.1.62). Catalysed by adenosylmethionine---8-amino-7-oxononanoate aminotransferase: bioA (LMS44_02865).
4) 7,8-Diaminononanoate => Dethiobiotin. ATP + 7,8-Diaminononanoate + CO2 <=> ADP + Orthophosphate + Dethiobiotin (R03182, EC 6.3.3.3). Catalysed by dethiobiotin synthetase: bioD (LMS44_02870).
5) Dethiobiotin => Biotin. Dethiobiotin + Sulfur donor + 2 S-Adenosyl-L-methionine + 2 e- + 2 H+ <=> Biotin + 2 L-Methionine + 2 5'-Deoxyadenosine (R01078, EC 2.8.1.6). Catalysed by biotin synthase: bioB (LMS44_02890).

Pimeloyl-ACP biosynthesis, BioC-BioH pathway, malonyl-ACP => pimeloyl-ACP (module M00572, partly present)
1) Malonyl-[acyl-carrier protein] => Malonyl-[acp] methyl ester. S-Adenosyl-L-methionine + Malonyl-[acyl-carrier protein] <=> S-Adenosyl-L-homocysteine + Malonyl-[acp] methyl ester (R09543, EC 2.1.1.197). Catalysed by malonyl-CoA O-methyltransferase: bioC (LMS44_02875).
2) Malonyl-[acp] methyl ester => 3-Ketoglutaryl-[acp] methyl ester. Malonyl-[acp] methyl ester + Malonyl-[acyl-carrier protein] <=> 3-Ketoglutaryl-[acp] methyl ester + CO2 + Acyl-carrier protein (R10115, EC 2.3.1.179, 2.3.1.41). Catalysed by 3-oxoacyl-[acyl-carrier-protein] synthase I: fabB (LMS44_00735); 3-oxoacyl-[acyl-carrier-protein] synthase II: fabF (LMS44_08980).
3) 3-Ketoglutaryl-[acp] methyl ester => 3-Hydroxyglutaryl-[acp] methyl ester. 3-Ketoglutaryl-[acp] methyl ester + NADPH + H+ <=> 3-Hydroxyglutaryl-[acp] methyl ester + NADP+ (R10116, EC 1.1.1.100). Catalysed by 3-oxoacyl-[acyl-carrier protein] reductase: fabG (LMS44_08970), LMS44_10050, LMS44_19270, LMS44_21425, LMS44_23070.
4) 3-Hydroxyglutaryl-[acp] methyl ester => Enoylglutaryl-[acp] methyl ester. 3-Hydroxyglutaryl-[acp] methyl ester <=> Enoylglutaryl-[acp] methyl ester + H2O (R10117, EC 4.2.1.59). Catalysed by 3-hydroxyacyl-[acyl-carrier-protein] dehydratase: fabZ (LMS44_02430).
5) Enoylglutaryl-[acp] methyl ester => Glutaryl-[acp] methyl ester. Reaction R10118. No gene is listed for this step.
6) Glutaryl-[acp] methyl ester => 3-Ketopimeloyl-[acp] methyl ester. Glutaryl-[acp] methyl ester + Malonyl-[acyl-carrier protein] <=> 3-Ketopimeloyl-[acp] methyl ester + CO2 + Acyl-carrier protein (R10119, EC 2.3.1.179, 2.3.1.41). Catalysed by 3-oxoacyl-[acyl-carrier-protein] synthase I: fabB; 3-oxoacyl-[acyl-carrier-protein] synthase II: fabF.
7) 3-Ketopimeloyl-[acp] methyl ester => 3-Hydroxypimeloyl-[acp] methyl ester. 3-Ketopimeloyl-[acp] methyl ester + NADPH + H+ <=> 3-Hydroxypimeloyl-[acp] methyl ester + NADP+ (R10120, EC 1.1.1.100). Catalysed by 3-oxoacyl-[acyl-carrier protein] reductase: fabG, LMS44_10050, LMS44_19270, LMS44_21425, LMS44_23070.
8) 3-Hydroxypimeloyl-[acp] methyl ester => Enoylpimeloyl-[acp] methyl ester. 3-Hydroxypimeloyl-[acp] methyl ester <=> Enoylpimeloyl-[acp] methyl ester + H2O (R10121, EC 4.2.1.59). Catalysed by 3-hydroxyacyl-[acyl-carrier-protein] dehydratase: fabZ.
9) Enoylpimeloyl-[acp] methyl ester => Pimeloyl-[acyl-carrier protein] methyl ester. Reaction R10122. No gene is listed for this step.
10) Pimeloyl-[acyl-carrier protein] methyl ester => Pimeloyl-[acyl-carrier protein]. Pimeloyl-[acyl-carrier protein] methyl ester + H2O <=> Pimeloyl-[acyl-carrier protein] + Methanol (R09725, EC 3.1.1.85). Catalysed by pimeloyl-[acyl-carrier protein] methyl ester esterase: LMS44_02880.

Further reactions
  8-Amino-7-(carboxyamino)nonanoate => Dethiobiotin. 8-Amino-7-(carboxyamino)nonanoate + ATP <=> Dethiobiotin + ADP + Orthophosphate (R12934, EC 6.3.3.3). Catalysed by dethiobiotin synthetase: bioD.
  Biotin => Biotinyl-5'-AMP. ATP + Biotin <=> Diphosphate + Biotinyl-5'-AMP (R01074, EC 6.3.4.15). Catalysed by BirA family transcriptional regulator, biotin operon repressor / biotin---[acetyl-CoA-carboxylase] ligase: LMS44_00850.
  Biotinyl-5'-AMP => Holo-[carboxylase]. Biotinyl-5'-AMP + Apo-[carboxylase] <=> AMP + Holo-[carboxylase] (R05145, EC 6.3.4.15). Catalysed by BirA family transcriptional regulator, biotin operon repressor / biotin---[acetyl-CoA-carboxylase] ligase: LMS44_00850.

Modules complete in this genome
  Biotin biosynthesis, pimeloyl-ACP/CoA => biotin (M00123)
